Organism: Falsiruegeria mediterranea M17. Proteins placed by automatic annotation (unreviewed entries).

Sub-pathway: S-methyl-5-thio-alpha-D-ribose 1-phosphate from S-methyl-5'-thioadenosine (phosphorylase route)
Step 1 of 1: S-methyl-5'-thioadenosine phosphorylase (EC 2.4.2.28). Genes: mtnP (TRM7615_03794, A0A2R8CCV5)
  S-methyl-5'-thioadenosine + phosphate = 5-(methylsulfanyl)-alpha-D-ribose 1-phosphate + adenine [RHEA:11852]

Pathway: L-methionine biosynthesis via salvage pathway (amino-acid biosynthesis) in Falsiruegeria mediterranea M17.
